Organism: Nocardioides iriomotensis. Proteins placed by automatic annotation (unreviewed entries).

Sub-pathway: UMP from uracil
Step 1 of 1: uracil phosphoribosyltransferase (EC 2.4.2.9). Genes: upp (ETU37_22365, A0A4Q5IUG9)
  UMP + diphosphate = 5-phospho-alpha-D-ribose 1-diphosphate + uracil [RHEA:13017]

Pathway: UMP biosynthesis via salvage pathway (pyrimidine metabolism) in Nocardioides iriomotensis.
